Tetrahydrofolate biosynthesis in Desulfamplus magnetovallimortis

Class: Cofactor biosynthesis. Proteins placed by automatic annotation (unreviewed entries).

Sub-pathway: 7,8-dihydrofolate from 2-amino-4-hydroxy-6-hydroxymethyl-7,8-dihydropteridine diphosphate and 4-aminobenzoate
Step 1 of 2: dihydropteroate synthase (EC 2.5.1.15). Genes: folP (MTBBW1_1030026, A0A1W1H510)
  (7,8-dihydropterin-6-yl)methyl diphosphate + 4-aminobenzoate = 7,8-dihydropteroate + diphosphate [RHEA:19949]
Step 2 of 2: tetrahydrofolate synthase (EC 6.3.2.17); dihydrofolate synthase (EC 6.3.2.12). Genes: folC (MTBBW1_10014, A0A1W1H4P3)
  (6S)-5,6,7,8-tetrahydrofolyl-(gamma-L-Glu)(n) + L-glutamate + ATP = (6S)-5,6,7,8-tetrahydrofolyl-(gamma-L-Glu)(n+1) + ADP + phosphate + H(+) [RHEA:10580]
  7,8-dihydropteroate + L-glutamate + ATP = 7,8-dihydrofolate + ADP + phosphate + H(+) [RHEA:23584]
  (6R)-5,10-methylenetetrahydrofolyl-(gamma-L-Glu)(n) + L-glutamate + ATP = (6R)-5,10-methylenetetrahydrofolyl-(gamma-L-Glu)(n+1) + ADP + phosphate + H(+) [RHEA:51912]
  10-formyltetrahydrofolyl-(gamma-L-Glu)(n) + L-glutamate + ATP = 10-formyltetrahydrofolyl-(gamma-L-Glu)(n+1) + ADP + phosphate + H(+) [RHEA:51904]

Not placed at a step:
Other members. Genes: folK (MTBBW1_220025, A0A1W1HD27)
